Selenocysteinyl-tRNA(Sec) biosynthesis in Acinetobacter amyesii

Class: Aminoacyl-tRNA biosynthesis. Proteins placed by automatic annotation (unreviewed entries).

Sub-pathway: L-seryl-tRNA(Sec) from L-serine and tRNA(Sec)
Step 1 of 1: serine--tRNA ligase (EC 6.1.1.11). Genes: serS (B1202_14930, A0A1T1GRA0)
  tRNA(Sec) + L-serine + ATP = L-seryl-tRNA(Sec) + AMP + diphosphate + H(+) [RHEA:42580]
  tRNA(Ser) + L-serine + ATP = L-seryl-tRNA(Ser) + AMP + diphosphate + H(+) [RHEA:12292]
